Organism: Zea mays
Source: MapMan bin assignment (MapMan store resource 537)

Genes assigned to this bin (4):
- LOC100194123 (Transmembrane emp24 domain-containing protein p24beta2)
- LOC100273391 (Suppressor/enhancer of lin-12 protein 9)
- LOC100281371 (uncharacterized LOC100281371)
- LOCLOC100216616 (uncharacterized LOC100216616)

MapMan bin: Vesicle trafficking > anterograde trafficking > protein cargo receptor activities > P24 GPI-anchor protein cargo receptor complex > component p24-beta
Identifier: 22.1.2.1.1
Parent bin: Vesicle trafficking > anterograde trafficking > protein cargo receptor activities > P24 GPI-anchor protein cargo receptor complex
